LPS lipid A biosynthesis in Corynebacterium resistens DSM 45100

Class: Bacterial outer membrane biogenesis. Proteins placed by automatic annotation (unreviewed entries).

Member: glucosamine-1-phosphate N-acetyltransferase (EC 2.3.1.157); UDP-N-acetylglucosamine diphosphorylase (EC 2.7.7.23). Genes: glmU (CRES_1628, F8E0J1)
  alpha-D-glucosamine 1-phosphate + acetyl-CoA = N-acetyl-alpha-D-glucosamine 1-phosphate + CoA + H(+) [RHEA:13725]
  N-acetyl-alpha-D-glucosamine 1-phosphate + UTP + H(+) = UDP-N-acetyl-alpha-D-glucosamine + diphosphate [RHEA:13509]
